Methane metabolism - Pseudomonas stagnisoli
KEGG pathway pstp00680
Organism: Pseudomonas stagnisoli (Prokaryotes > Bacteria > other Gammaproteobacteria > Pseudomonas)
The steps and any description are KEGG's general ones. This genome's genes are matched to them by orthology.
Only part of this genome's gene assignments is listed here.
Class: Metabolism > Energy metabolism

[Serine biosynthesis, glycerate-3P => serine (module M00020, partly present)]
1) 3-Phospho-D-glycerate => 3-Phosphonooxypyruvate. Reaction R01513.
2) 3-Phosphonooxypyruvate => O-Phospho-L-serine. O-Phospho-L-serine + 2-Oxoglutarate <=> 3-Phosphonooxypyruvate + L-Glutamate (R04173, EC 2.6.1.52). Catalysed by phosphoserine aminotransferase: serC (ACOAPY_07920).
3) O-Phospho-L-serine => L-Serine. O-Phospho-L-serine + H2O <=> L-Serine + Orthophosphate (R00582, EC 3.1.3.3). Catalysed by phosphoserine phosphatase: serB (ACOAPY_18645); phosphoserine / homoserine phosphotransferase: thrH (ACOAPY_11435).

[Further reactions]
Acetyl phosphate <=> Acetyl-CoA. Acetyl-CoA + Orthophosphate <=> CoA + Acetyl phosphate (R00230, EC 2.3.1.8). Catalysed by phosphate acetyltransferase: pta (ACOAPY_15805).
Acetate <=> Acetyl-CoA. ATP + Acetate + CoA <=> AMP + Diphosphate + Acetyl-CoA (R00235, EC 6.2.1.1). Catalysed by acetyl-CoA synthetase: acs (ACOAPY_05080), acs (ACOAPY_14235).
